Organism: Pontibacter flavimaris. Proteins placed by automatic annotation (unreviewed entries).

Member: mannonate dehydratase (EC 4.2.1.8). Genes: uxuA (A3841_07550, A0A1Q5PI08)
  D-mannonate = 2-dehydro-3-deoxy-D-gluconate + H2O [RHEA:20097]
Member: glucuronate isomerase (EC 5.3.1.12). Genes: uxaC (A3841_07565, A0A1Q5PI23)
  aldehydo-D-galacturonate = keto-D-tagaturonate [RHEA:27702]
  D-glucuronate = D-fructuronate [RHEA:13049]

Pathway: pentose and glucuronate interconversion (carbohydrate metabolism) in Pontibacter flavimaris.
